Nitrate reduction (denitrification) in Basilea psittacipulmonis DSM 24701

Class: Nitrogen metabolism. Proteins placed by automatic annotation (unreviewed entries).

Sub-pathway: dinitrogen from nitrate
Step 2 of 4: nitrite reductase (NO-forming) (EC 1.7.2.1). Genes: IX83_07800 (A0A077DEE0)
  nitric oxide + Fe(III)-[cytochrome c] + H2O = Fe(II)-[cytochrome c] + nitrite + 2 H(+) [RHEA:15233]
